Organism: Corethrella appendiculata. Proteins placed by automatic annotation (unreviewed entries).

Member: aldose 1-epimerase (EC 5.1.3.3). Genes: U5EP71
  alpha-D-glucose = beta-D-glucose [RHEA:10264]
  alpha-D-galactose = beta-D-galactose [RHEA:28675]
Member: hexokinase (EC 2.7.1.1); glucokinase (EC 2.7.1.2). Genes: U5EI93
  D-glucose + ATP = D-glucose 6-phosphate + ADP + H(+) [RHEA:17825]
  a D-hexose + ATP = a D-hexose 6-phosphate + ADP + H(+) [RHEA:22740]
  D-fructose + ATP = D-fructose 6-phosphate + ADP + H(+) [RHEA:16125]
  D-mannose + ATP = D-mannose 6-phosphate + ADP + H(+) [RHEA:11028]

Pathway: hexose metabolism (carbohydrate metabolism) in Corethrella appendiculata.
